Organism: Oryza brachyantha
Source: MapMan bin assignment (PLAZA 5.0)

Genes assigned to this bin (1):
- LOC102722575 (chloroplastic lipocalin)

MapMan bin: Photosynthesis > photophosphorylation > photosystem II > photosynthetic acclimation > non-photochemical quenching (NPQ) > qH-type antenna quenching > NPQ-regulatory lipocalin (LCNP)
Identifier: 1.1.1.5.3.2.1
Parent bin: Photosynthesis > photophosphorylation > photosystem II > photosynthetic acclimation > non-photochemical quenching (NPQ) > qH-type antenna quenching
